Organism: Fuerstiella marisgermanici. Proteins placed by automatic annotation (unreviewed entries).

Sub-pathway: menaquinol from 1,4-dihydroxy-2-naphthoate
Step 2 of 2: demethylmenaquinone methyltransferase (EC 2.1.1.163). Genes: ubiE_3 (Fuma_03644, A0A1P8WIZ5)
  a 2-demethylmenaquinol + S-adenosyl-L-methionine = a menaquinol + S-adenosyl-L-homocysteine + H(+) [RHEA:42640]

Not placed at a step:
Member: aminodeoxyfutalosine synthase (EC 2.5.1.120). Genes: mqnE (Fuma_00537, A0A1P8WA61)
  3-[(1-carboxyvinyl)-oxy]benzoate + S-adenosyl-L-methionine + H2O = 6-amino-6-deoxyfutalosine + hydrogencarbonate + L-methionine + H(+) [RHEA:33075]
Member: cyclic dehypoxanthinyl futalosine synthase (EC 1.21.98.1). Genes: mqnC (Fuma_04072, A0A1P8WK47)
  dehypoxanthine futalosine + S-adenosyl-L-methionine = cyclic dehypoxanthinylfutalosinate + 5'-deoxyadenosine + L-methionine + H(+) [RHEA:33083]
Member: 5,8-dihydroxy-2-naphthoate synthase (EC 4.1.99.29). Genes: mqnD (Fuma_02703, A0A1P8WGB8)
  cyclic dehypoxanthinylfutalosinate = 1,4-dihydroxy-6-naphthoate + dihydroxyacetone [RHEA:33087]
Member: chorismate dehydratase (EC 4.2.1.151). Genes: mqnA (Fuma_04073, A0A1P8WK67)
  chorismate = 3-[(1-carboxyvinyl)-oxy]benzoate + H2O [RHEA:40051]

Pathway: menaquinone biosynthesis (quinol/quinone metabolism) in Fuerstiella marisgermanici.
